Organism: Magnolia biondii
Source: MapMan bin assignment (PLAZA 5.0)

Carotenes (7):
MBI01_g13082_MAGBIO, MBI01_g13745_MAGBIO, MBI01_g14454_MAGBIO, MBI05_g40561_MAGBIO, MBI08_g26870_MAGBIO, MBI18_g12037_MAGBIO, MBI19_g32880_MAGBIO

Xanthophylls (9):
MBI01_g33890_MAGBIO, MBI03_g13473_MAGBIO, MBI04_g18152_MAGBIO, MBI04_g41503_MAGBIO, MBI07_g26349_MAGBIO, MBI10_g09189_MAGBIO, MBI11_g07442_MAGBIO, MBI11_g11870_MAGBIO, MBI11_g24495_MAGBIO

Apocarotenoids (3):
MBI01_g18876_MAGBIO, MBI04_g27075_MAGBIO, MBI04_g27076_MAGBIO

MapMan bin: Secondary metabolism > terpenoids > carotenoid biosynthesis
Identifier: 9.1.6
Parent bin: Secondary metabolism > terpenoids
Child terms with annotated genes: Secondary metabolism > terpenoids > carotenoid biosynthesis > carotenes (7); Secondary metabolism > terpenoids > carotenoid biosynthesis > xanthophylls (9); Secondary metabolism > terpenoids > carotenoid biosynthesis > apocarotenoids (3)
